Organism: Physcomitrium patens
Source: MapMan bin assignment (MapMan store resource 542)

Genes assigned to this bin (6):
pp3c10_11120v3.1, pp3c14_25170v3.1, pp3c1_25000v3.1, pp3c26_5560v3.1, pp3c2_15910v3.1, pp3c4_17780v3.1

MapMan bin: Protein biosynthesis > ribosome biogenesis > large ribosomal subunit (LSU) > LSU proteome > component uL24
Identifier: 17.1.2.1.27
Parent bin: Protein biosynthesis > ribosome biogenesis > large ribosomal subunit (LSU) > LSU proteome
